Cell wall organisation > pectin > rhamnogalacturonan II
Dioscorea dumetorum, MapMan bin assignment (PLAZA 5.0)

Identifier: 21.3.3
Parent bin: Cell wall organisation > pectin
Child terms with annotated genes: Cell wall organisation > pectin > rhamnogalacturonan II > biosynthesis (8)

Cell wall organisation > pectin > rhamnogalacturonan II > biosynthesis (8):
- DDU029G0011
- DDU115G0050
- DDU314G0125
- DDU477G0167
- DDU506G0002
- DDU721G0041
- DDU739G0222
- DDU786G0007
